# Phosphotransferase system (PTS) - Cupriavidus oxalaticus
KEGG pathway cox02060
Organism: Cupriavidus oxalaticus (Prokaryotes > Bacteria > Betaproteobacteria > Cupriavidus)
The steps and any description are KEGG's general ones. This genome's genes are matched to them by orthology.
Class: Environmental Information Processing > Membrane transport

Interactions and regulation (reference wiring, genes placed by orthology):
  ptsP activates E0W60_22555 [ptsH]/E0W60_32535 [ptsH]/E0W60_12195 [ptsH] by phosphorylation.
  E0W60_22555 [ptsH]/E0W60_32535 [ptsH]/E0W60_12195 [ptsH] activates E0W60_12190 [manXa] by phosphorylation.
  E0W60_12190 [manXa] is linked to D-Mannose 6-phosphate (relation type not given).
  D-Mannose is linked to E0W60_12190 [manXa] (relation type not given).
  Nitrogen is linked to ptsN (relation type not given).

Genes:
  ptsP (E0W60_12200): phosphoenolpyruvate--protein phosphotransferase [K08483; EC 2.7.3.9]
  E0W60_22555: HPr family phosphocarrier protein [K02784]
  E0W60_32535: HPr family phosphocarrier protein [K02784]
  E0W60_12195: HPr family phosphocarrier protein [K02784]
  E0W60_12190: PTS sugar transporter subunit IIA [K02793; EC 2.7.1.191]
  ptsN (E0W60_12490): PTS IIA-like nitrogen-regulatory protein PtsN [K02806; EC 2.7.1.-]
